# RNA biosynthesis > RNA polymerase II-dependent transcription > transcription co-activation > TAF module shared with SAGA/TFIId complexes > component TAF9

Organism: Zea mays
Source: MapMan bin assignment (PLAZA 5.0)

Genes assigned to this bin (2):
- LOC100193677 (Transcription initiation factor TFIID subunit 9)
- LOC100191949 (transcription initiation factor TFIID subunit 9B)

Identifier: 15.3.4.1.3
Parent bin: RNA biosynthesis > RNA polymerase II-dependent transcription > transcription co-activation > TAF module shared with SAGA/TFIId complexes
